2-deoxy-D-ribose 1-phosphate degradation in Cellulosilyticum lentocellum DSM 5427

Class: Carbohydrate degradation. Proteins placed by automatic annotation (unreviewed entries).

Sub-pathway: D-glyceraldehyde 3-phosphate and acetaldehyde from 2-deoxy-alpha-D-ribose 1-phosphate
Step 2 of 2: deoxyribose-phosphate aldolase (EC 4.1.2.4). Genes: deoC (Clole_1146, F2JSP1)
  2-deoxy-D-ribose 5-phosphate = D-glyceraldehyde 3-phosphate + acetaldehyde [RHEA:12821]
